# RNA processing > organelle machinery > pre-mRNA splicing > mitochondrial RNA splicing > group-II intron splicing > splicing factor (MISF26)

Organism: Carica papaya
Source: MapMan bin assignment (PLAZA 5.0)

Genes assigned to this bin (1):
- Cpa.g.sc116.47

Identifier: 16.11.4.2.1.10
Parent bin: RNA processing > organelle machinery > pre-mRNA splicing > mitochondrial RNA splicing > group-II intron splicing
